Urea degradation in Halomonas urmiana

Class: Nitrogen metabolism. Proteins placed by automatic annotation (unreviewed entries).

Sub-pathway: CO(2) and NH(3) from urea (urease route)
Step 1 of 1: urease (EC 3.5.1.5). Genes: ureB (FEI13_16475, A0A5R8M9F3), ureC (FEI13_16480, A0A5R8M9H3), ureA (FEI13_16470, A0A5R8M9H4)
  urea + 2 H2O + H(+) = hydrogencarbonate + 2 NH4(+) [RHEA:20557]
